Organism: Arthrobotrys flagrans. Proteins placed by automatic annotation (unreviewed entries).

Sub-pathway: L-arginine from L-ornithine and carbamoyl phosphate
Step 3 of 3: argininosuccinate lyase (EC 4.3.2.1). Genes: DFL_003498 (A0A437A229), DFL_002756 (A0A437ABS0)
  2-(N(omega)-L-arginino)succinate = fumarate + L-arginine [RHEA:24020]

Sub-pathway: N(2)-acetyl-L-ornithine from L-glutamate
Step 1 of 4: amino-acid N-acetyltransferase (EC 2.3.1.1). Genes: DFL_002385 (A0A437ABH6)
  L-glutamate + acetyl-CoA = N-acetyl-L-glutamate + CoA + H(+) [RHEA:24292]
Step 1 of 4: amino-acid N-acetyltransferase (EC 2.3.1.1); glutamate N-acetyltransferase (EC 2.3.1.35). Genes: DFL_009694 (A0A436ZSD4)
  L-glutamate + acetyl-CoA = N-acetyl-L-glutamate + CoA + H(+) [RHEA:24292]
  N(2)-acetyl-L-ornithine + L-glutamate = N-acetyl-L-glutamate + L-ornithine [RHEA:15349]

Not placed at a step:
Other members. Genes: DFL_006805 (A0A436ZTW4), DFL_007447 (A0A436ZVP4), DFL_001862 (A0A437A920)

Pathway: L-arginine biosynthesis (amino-acid biosynthesis) in Arthrobotrys flagrans.
